Organism: Glycine max
Source: MapMan bin assignment (PLAZA 5.0)

Genes assigned to this bin (1):
- LOC100818157 (AUGMIN subunit 3)

MapMan bin: Cytoskeleton organisation > microtubular network > microtubule Tubulin heterodimer formation > Augmin gamma-Tubulin Ring Complex recruiting complex > component AUG3
Identifier: 20.1.2.2.3
Parent bin: Cytoskeleton organisation > microtubular network > microtubule Tubulin heterodimer formation > Augmin gamma-Tubulin Ring Complex recruiting complex
